Pathway: Folate biosynthesis - Paulownia witches'-broom phytoplasma
KEGG pathway pwp00790
Organism: Paulownia witches'-broom phytoplasma (Prokaryotes > Bacteria > Mycoplasmatota > Phytoplasma)
Derived from the reference map by orthology, which does not show that the pathway is active here.
Class: Metabolism > Metabolism of cofactors and vitamins

Reactions:
6-(Hydroxymethyl)-7,8-dihydropterin => 6-Hydroxymethyl-7,8-dihydropterin diphosphate. ATP + 6-(Hydroxymethyl)-7,8-dihydropterin <=> AMP + 6-Hydroxymethyl-7,8-dihydropterin diphosphate (R03503, EC 2.7.6.3). Catalysed by 2-amino-4-hydroxy-6-hydroxymethyldihydropteridine diphosphokinase: folK (HGD80_01580).
6-(Hydroxymethyl)-7,8-dihydropterin => Dihydropteroate. 6-(Hydroxymethyl)-7,8-dihydropterin + 4-Aminobenzoate <=> Dihydropteroate + H2O (R03066, EC 2.5.1.15). Catalysed by dihydropteroate synthase: folP (HGD80_01585).
6-Hydroxymethyl-7,8-dihydropterin diphosphate => Dihydropteroate. 6-Hydroxymethyl-7,8-dihydropterin diphosphate + 4-Aminobenzoate <=> Diphosphate + Dihydropteroate (R03067, EC 2.5.1.15). Catalysed by dihydropteroate synthase: folP.
Dihydropteroate => Dihydrofolate. ATP + Dihydropteroate + L-Glutamate <=> ADP + Orthophosphate + Dihydrofolate (R02237, EC 6.3.2.12, 6.3.2.17). Catalysed by dihydrofolate synthase / folylpolyglutamate synthase: HGD80_03355.
Dihydrofolate <=> Tetrahydrofolate. Tetrahydrofolate + NAD+ <=> Dihydrofolate + NADH + H+ (R00936, EC 1.5.1.3). Catalysed by dihydrofolate reductase: HGD80_00495.
Dihydrofolate <=> Tetrahydrofolate. Tetrahydrofolate + NADP+ <=> Dihydrofolate + NADPH + H+ (R00939, EC 1.5.1.3). Catalysed by dihydrofolate reductase: HGD80_00495.
Dihydrofolate <=> Folate. Dihydrofolate + NAD+ <=> Folate + NADH + H+ (R02235, EC 1.5.1.3). Catalysed by dihydrofolate reductase: HGD80_00495.
Folate => Tetrahydrofolate. Tetrahydrofolate + 2 NAD+ <=> Folate + 2 NADH + 2 H+ (R00937, EC 1.5.1.3). Catalysed by dihydrofolate reductase: HGD80_00495.
Tetrahydrofolate <=> THF-L-glutamate. ATP + Tetrahydrofolate + L-Glutamate <=> ADP + Orthophosphate + THF-L-glutamate (R00942, EC 6.3.2.17). Catalysed by dihydrofolate synthase / folylpolyglutamate synthase: HGD80_03355.
Folate => Tetrahydrofolate. Tetrahydrofolate + 2 NADP+ <=> Folate + 2 NADPH + 2 H+ (R00940, EC 1.5.1.3). Catalysed by dihydrofolate reductase: HGD80_00495.
Dihydrofolate <=> Folate. Dihydrofolate + NADP+ <=> Folate + NADPH + H+ (R02236, EC 1.5.1.3). Catalysed by dihydrofolate reductase: HGD80_00495.
7,8-Dihydrobiopterin => Tetrahydrobiopterin. Tetrahydrobiopterin + NADP+ <=> 7,8-Dihydrobiopterin + NADPH + H+ (R11765, EC 1.5.1.3). Catalysed by dihydrofolate reductase: HGD80_00495.
THF-polyglutamate <=> THF-polyglutamate. ATP + THF-polyglutamate(n) + L-Glutamate <=> ADP + Orthophosphate + THF-polyglutamate(n+1) (R04241, EC 6.3.2.17). Catalysed by dihydrofolate synthase / folylpolyglutamate synthase: HGD80_03355.
